One subsystem of 1802.11 (emmamglass/ProbioticsAndWomensHealth), a genome-scale metabolic model of Mycobacterium farcinogenes: 6 reactions and 13 genes.
The model file names no subsystems; reactions are grouped by the subsystem or pathway that their identifiers have in BiGG, VMH, KEGG or MetaCyc, so a group may be only a fragment of its pathway.
Gene identifiers with a prefix, such as rec:RHECIAT_PA0000090, appear to be sequence matches in KEGG and can belong to other species.

- Bactoprenyl diphosphate + H2O → Undecaprenylphosphate + Phosphate + 2 H+ in the cytosol. Undecaprenyl-diphosphate phosphohydrolase (EC 3.6.1.27), encoded by rec:RHECIAT_PA0000090 or cari:FNU76_10650 or myv:G155_17875 or clj:CLJU_c32240 or kra:Krad_1818.
- UDPMurAc(oyl-L-Ala-D-gamma-Glu-L-Lys-D-Ala-D-Ala) + Undecaprenylphosphate ⇌ MurAc(oyl-L-Ala-D-gamma-Glu-L-Lys-D-Ala-D-Ala)-diphospho- undecaprenol + UMP in the cytosol. Udpmurac(Oyl-L-Ala-D-Gamma-Glu-L-Lys-D-Ala-D-Ala):Undecaprenyl-Phosphate Phospho-N-Acetylmuramoyl-Pentapeptide-Transferase (EC 2.7.8.13), encoded by myv:G155_18050.
- Undecaprenylphosphate + UDP-N-acetylmuramoyl-L-alanyl-D-glutamyl-6-carboxy-L-lysyl-D-alanyl- D-alanine ⇌ Undecaprenyl-diphospho-N-acetylmuramoyl-L-alanyl-D-glutamyl-meso-2-6-diaminopimeloyl-D-alanyl-D-alanine + UMP in the cytosol. Udp-N-Acetylmuramoyl-L-Alanyl-Gamma-D-Glutamyl-Meso-2,6-Diaminopimeloyl-D-Alanyl-D-Alanine:Undecaprenyl-Phosphate Phospho-N-Acetylmuramoyl-Pentapeptide-Transferase (EC 2.7.8.13), encoded by myv:G155_18050.
- Undecaprenyl-diphospho-N-acetylmuramoyl-L-alanyl-D-glutamyl-meso-2-6-diaminopimeloyl-D-alanyl-D-alanine + UDP-N-acetylglucosamine ⇌ Undecaprenyl-diphospho-N-acetylmuramoyl--N-acetylglucosamine-L-ala-D-glu-meso-2-6-diaminopimeloyl-D-ala-D-ala + UDP in the cytosol. Udp-N-Acetyl-D-Glucosamine:Undecaprenyl-Diphospho-N-Acetylmuramoyl-L-Alanyl-Gamma-D-Glutamyl-Meso-2,6-Diaminopimeloyl-D-Alanyl-D-Alanine 4-Beta-N-Acetylglucosaminlytransferase (EC 2.4.1.227), encoded by myv:G155_18035 or lxy:O159_16300.
- UDP-N-acetylglucosamine + MurAc(oyl-L-Ala-D-gamma-Glu-L-Lys-D-Ala-D-Ala)-diphospho- undecaprenol ⇌ Undecaprenyl-diphospho-N-acetylmuramoyl-(N-acetylglucosamine)-L-alanyl-gamma-D-glutamyl-L-lysyl-D-alanyl-D-alanine + UDP in the cytosol. Udp-N-Acetyl-D-Glucosamine:N-Acetyl-Alpha-D-Muramyl(Oyl-L-Ala-Gamma-D-Glu-L-Lys-D-Ala-D-Ala)-Diphosphoundecaprenol 4-Beta-N-Acetylglucosaminlytransferase (EC 2.4.1.227), encoded by myv:G155_18035 or lxy:O159_16300.
- UDP-N-acetylmuramoyl-L-alanyl-D-glutamyl-L-lysine + ATP + Ala-Ala ⇌ UDP-N-acetylmuramoyl-L-alanyl-D-glutamyl-L-lysyl-D-alanyl-D-alanine + ADP + Phosphate + H+ in the cytosol. Udp-N-Acetylmuramoyl-L-Alanyl-D-Glutamyl-L-Lysine:Alanyl-D-Alanine Ligase (Adp-Forming) (EC 6.3.2.10), encoded by halk:CUU95_12670 or net:Neut_0908 or rcr:NCTC10994_00046 or myv:G155_18055 or hmo:HM1_1592.

Genes: rec:RHECIAT_PA0000090, cari:FNU76_10650, myv:G155_17875, clj:CLJU_c32240, kra:Krad_1818, halk:CUU95_12670, net:Neut_0908, rcr:NCTC10994_00046, myv:G155_18055, hmo:HM1_1592, myv:G155_18050, myv:G155_18035, lxy:O159_16300

Subsystem: Peptidoglycan biosynthesis